# Teichoic acid biosynthesis - Paracoccus alcaliphilus
KEGG pathway palp00552
Organism: Paracoccus alcaliphilus (Prokaryotes > Bacteria > Alphaproteobacteria > Paracoccus)
Projected from a reference pathway through KEGG orthologs, so not all of it need apply to this organism.
Class: Metabolism > Glycan biosynthesis and metabolism

[Reactions]
  di-trans,poly-cis-Undecaprenyl diphosphate => di-trans,poly-cis-Undecaprenyl phosphate. di-trans,poly-cis-Undecaprenyl diphosphate + H2O <=> di-trans,poly-cis-Undecaprenyl phosphate + Orthophosphate (R05627, EC 3.6.1.27). Catalysed by undecaprenyl-diphosphatase: JHW40_21120.
